Organism: Mus musculus (translated from human by orthology)
Evidence: text mining, prediction, high-throughput screens or automatic expansion of pathway diagrams; not curated as such by hand

Text-mined or predicted regulation:
Transcription factors without a cited paper, each regulates transcription of [this gene product]: Cebpa, Ctcf, E2f1, Esr1, Ets1, Fos, Foxa1, Foxp1, Sox2, Stat1, Znf263 [PAZAR, DoRothEA confidence D]; Smad4 [ReMap, DoRothEA confidence D]

Target: Ankdd1a
Identifier: A0A1L1ST07